Sphingolipid metabolism - Eremothecium cymbalariae
KEGG pathway erc00600
Organism: Eremothecium cymbalariae (Eukaryotes > Fungi > Ascomycetes > Saccharomycetes)
Genes are placed on KEGG's reference pathway by orthology. The organism may not use every step.
Only part of this genome's gene assignments is listed here.
Class: Metabolism > Lipid metabolism

[Ceramide biosynthesis (module M00094, complete in this genome)]
(1) Palmitoyl-CoA + L-Serine => 3-Dehydrosphinganine. Palmitoyl-CoA + L-Serine <=> 3-Dehydrosphinganine + CoA + CO2 (R01281, EC 2.3.1.50). Catalysed by serine palmitoyltransferase: Ecym_4792, Ecym_5558.
(2) 3-Dehydrosphinganine => Sphinganine. Sphinganine + NADP+ <=> 3-Dehydrosphinganine + NADPH + H+ (R02978, EC 1.1.1.102). Catalysed by 3-dehydrosphinganine reductase: Ecym_6286.
(3) Sphinganine => Dihydroceramide. Acyl-CoA + Sphinganine <=> CoA + Dihydroceramide (R06517, EC 2.3.1.297). Catalysed by very-long-chain ceramide synthase: Ecym_2439, Ecym_3334.
(4) Dihydroceramide => N-Acylsphingosine. Dihydroceramide + 2 Ferrocytochrome b5 + Oxygen + 2 H+ <=> N-Acylsphingosine + 2 Ferricytochrome b5 + 2 H2O (R06519, EC 1.14.19.17). Catalysed by sphingolipid 4-desaturase/C4-monooxygenase: Ecym_2648.

[Further reactions]
* N-Acylsphingosine => Glucosylceramide. UDP-glucose + N-Acylsphingosine <=> UDP + Glucosylceramide (R01497, EC 2.4.1.80). Catalysed by ceramide glucosyltransferase: Ecym_4636.
* Sphingosine => Sphingosine 1-phosphate. Sphingosine + ATP <=> Sphingosine 1-phosphate + ADP (R01926, EC 2.7.1.91). Catalysed by sphingosine kinase: Ecym_3138.
* Dihydroceramide => Sphinganine. Dihydroceramide + H2O <=> Fatty acid + Sphinganine (R06518, EC 3.5.1.23). Catalysed by dihydroceramidase: Ecym_7059.
* Sphinganine => Sphinganine 1-phosphate. ATP + Sphinganine <=> ADP + Sphinganine 1-phosphate (R02976, EC 2.7.1.91). Catalysed by sphingosine kinase: Ecym_3138.
* Sphinganine 1-phosphate => Sphinganine. Sphinganine 1-phosphate + H2O <=> Sphinganine + Orthophosphate (R06520, EC 3.1.3.4, 3.1.3.-). Catalysed by dihydrosphingosine 1-phosphate phosphatase: Ecym_5202.
* Sphinganine => Phytosphingosine. Sphinganine + 2 Ferrocytochrome b5 + Oxygen + 2 H+ <=> Phytosphingosine + 2 Ferricytochrome b5 + H2O (R06525, EC 1.14.18.5). Catalysed by sphinganine C4-monooxygenase: Ecym_3191.
* Phytosphingosine => Phytoceramide. C26-CoA + Phytosphingosine <=> CoA + Phytoceramide (R06527, EC 2.3.1.297). Catalysed by very-long-chain ceramide synthase: Ecym_2439, Ecym_3334.
* Dihydroceramide => Phytoceramide. Dihydroceramide + 2 Ferrocytochrome b5 + Oxygen + 2 H+ <=> Phytoceramide + 2 Ferricytochrome b5 + H2O (R06526, EC 1.14.18.5). Catalysed by sphinganine C4-monooxygenase: Ecym_3191.
* Sphingomyelin => N-Acylsphingosine. Sphingomyelin + H2O <=> N-Acylsphingosine + Choline phosphate (R02541, EC 3.1.4.12). Catalysed by sphingomyelin phosphodiesterase: Ecym_4748; sphingomyelin phosphodiesterase 2: Ecym_1075.

[Modules complete in this genome]
* Ceramide biosynthesis (M00094)
